3',5'-cyclic di-GMP biosynthesis in Bisbaumannia pacifica

Class: Purine metabolism. Proteins placed by automatic annotation (unreviewed entries).

Member: diguanylate cyclase (EC 2.7.7.65). Genes: HPA02_10600 (A0A510X7R8)
  2 GTP = 3',3'-c-di-GMP + 2 diphosphate [RHEA:24898]
